Organism: Legionella nautarum. Proteins placed by automatic annotation (unreviewed entries).

Sub-pathway: GDP-alpha-D-mannose from alpha-D-mannose 1-phosphate (GTP route)
Step 1 of 1: mannose-1-phosphate guanylyltransferase (EC 2.7.7.13). Genes: cpsB_1 (Lnau_0874, A0A0W0WUA3), cpsB_2 (Lnau_1415, A0A0W0WVV5)
  alpha-D-mannose 1-phosphate + GTP + H(+) = GDP-alpha-D-mannose + diphosphate [RHEA:15229]

Pathway: GDP-alpha-D-mannose biosynthesis (nucleotide-sugar biosynthesis) in Legionella nautarum.
